Phospholipid biosynthesis in Costertonia aggregata KCCM 42265

Genome GCF_013402795.1 (Bacteroidota); 4 of 8 orthologous groups present.

- PlsC, 1-acyl-sn-glycerol-3-phosphate acyltransferase (COG0204; EC 2.3.1.51): HYG79_RS07280 (WP_179241448.1, 245 aa), HYG79_RS07435 (WP_228027957.1, 250 aa), HYG79_RS13250 (WP_179242549.1, 345 aa), HYG79_RS14080 (WP_179242707.1, 268 aa), HYG79_RS14360 (WP_179242757.1, 179 aa)
  a 1-acyl-sn-glycero-3-phosphate + an acyl-CoA = a 1,2-diacyl-sn-glycero-3-phosphate + CoA
- Cls, Phosphatidylserine/phosphatidylglycerophosphate/cardiolipin synthase (COG1502; EC 2.7.8.8): HYG79_RS06395 (WP_179241285.1, 473 aa), HYG79_RS14850 (WP_228027883.1, 516 aa)
  a CDP-1,2-diacyl-sn-glycerol + L-serine = a 1,2-diacyl-sn-glycero-3-phospho-L-serine + CMP + H(+)
- Psd, Phosphatidylserine decarboxylase (COG0688; EC 4.1.1.65): HYG79_RS02635 (WP_179240619.1, 222 aa), HYG79_RS08960 (WP_228027972.1, 423 aa)
  a 1,2-diacyl-sn-glycero-3-phospho-L-serine + H(+) = a 1,2-diacyl-sn-glycero-3-phosphoethanolamine + CO2
- PgpB, Membrane-associated phospholipid phosphatase (COG0671; EC 3.1.3.27): HYG79_RS02805 (WP_179240651.1, 190 aa), HYG79_RS14395 (WP_179242764.1, 242 aa)
  a 1,2-diacyl-sn-glycero-3-phospho-(1'-sn-glycero-3'-phosphate) + H2O = a 1,2-diacyl-sn-glycero-3-phospho-(1'-sn-glycerol) + phosphate
Not found in this genome: PlsB (COG2937), CdsA (COG0575), PgsA (COG0558), PgpA (COG1267)
